Urate degradation in Neodiprion lecontei

Class: Purine metabolism. Proteins placed by automatic annotation (unreviewed entries).

Sub-pathway: (S)-allantoin from urate
Step 1 of 3: factor independent urate hydroxylase (EC 1.7.3.3). Genes: LOC107225606 (A0A6J0C2V4)
  urate + O2 + H2O = 5-hydroxyisourate + H2O2 [RHEA:21368]
Step 3 of 3: 2-oxo-4-hydroxy-4-carboxy-5-ureidoimidazoline decarboxylase (EC 4.1.1.97). Genes: LOC107219992 (A0A6J0BHB5)
  5-hydroxy-2-oxo-4-ureido-2,5-dihydro-1H-imidazole-5-carboxylate + H(+) = (S)-allantoin + CO2 [RHEA:26301]
